EMBL GEMs Prevotellamassilia timonensis Marseille P2831: Methionine Metabolism
Organism: Prevotellamassilia timonensis Marseille P2831
12 reactions and 7 genes.
The model file names no subsystems; reactions are grouped by the subsystem or pathway that their identifiers have in BiGG, VMH, KEGG or MetaCyc, so a group may be only a fragment of its pathway.

reaction | equation | compartment | EC | gene rule | PMID
Homoserine O trans acetylase | Acetyl-CoA + L-Homoserine <=> CoA + O Acetyl L homoserine | cytosol | 2.3.1.31 | BQ5453_RS06265 [WP_071122554_1] or BQ5453_RS12705 [WP_071123464_1] | -
O acetylhomoserine  thiol  lyase | Hydrogen sulfide + O Acetyl L homoserine => Acetate + H+ + L-Homocysteine | cytosol | 2.5.1.49 | BQ5453_RS06265 [WP_071122554_1] | -
Methionine synthase | 5-Methyltetrahydrofolate + L-Homocysteine => H+ + L-Methionine + 5,6,7,8-Tetrahydrofolate | cytosol | 2.1.1.13 | metH [WP_071122725_1] or BQ5453_RS13390 [WP_071123560_1] | -
Methionine adenosyltransferase | ATP + H2O + L-Methionine => S-Adenosyl-L-methionine + Phosphate + Diphosphate | cytosol | 2.5.1.6 | metK [WP_071122086_1] | -
Cytosine 5 methyltransferase | S-Adenosyl-L-methionine + Cytosine <=> S-Adenosyl-L-homocysteine + H+ + 5-Methylcytosine | cytosol | 2.1.1.37 | - | -
S-adenosylhomocysteine nucleosidase | S-Adenosyl-L-homocysteine + H2O => Adenine + S-Ribosyl-L-homocysteine | cytosol | 3.2.2.9 | BQ5453_RS03685 [WP_071122204_1] | -
S-ribosylhomocysteine cleavage enzyme | S-Ribosyl-L-homocysteine => 4,5-dihydroxy-2,3-pentanedione + L-Homocysteine | cytosol | 4.4.1.21 | BQ5453_RS03680 [WP_022101506_1] | -
4,5-dihydroxy-2,3-pentanedione cyclization (spontaneous) | 4,5-dihydroxy-2,3-pentanedione => (2R,4S)-2-methyl-2,4-dihydroxydihydrofuran-3-one | cytosol | - | none (spontaneous) | -
(2R,4S)-2-methyl-2,3,3,4-tetrahydroxytetrahydrofuran synthesis (spontaneous) | H2O + (2R,4S)-2-methyl-2,4-dihydroxydihydrofuran-3-one => (2R,4S)-2-methyl-2,3,3,4-tetrahydroxytetrahydrofuran | cytosol | - | none (spontaneous) | -
METS | 5-Methyltetrahydrofolate + L-Homocysteine => L-Methionine + 5,6,7,8-Tetrahydrofolate | cytosol | 2.1.1.13 | metH [WP_071122725_1] or BQ5453_RS13390 [WP_071123560_1] | -
Homoserine O-succinyltransferase | L-Homoserine + Succinyl-CoA => CoA + O-Succinyl-L-homoserine | cytosol | 2.3.1.46 | BQ5453_RS12705 [WP_071123464_1] | -
O-succinylhomoserine lyase (H2S) | Hydrogen sulfide + O-Succinyl-L-homoserine => H+ + L-Homocysteine + Succinate | cytosol | 2.5.1.48 | BQ5453_RS06265 [WP_071122554_1] | -

Genes: BQ5453_RS03685, BQ5453_RS06265, BQ5453_RS12705, metK, metH, BQ5453_RS13390, BQ5453_RS03680